Glycolysis in Mongoliibacter ruber

Class: Carbohydrate degradation. Proteins placed by automatic annotation (unreviewed entries).

Sub-pathway: D-glyceraldehyde 3-phosphate and glycerone phosphate from D-glucose
Step 2 of 4: glucose-6-phosphate isomerase (EC 5.3.1.9). Genes: pgi (CLW00_11225, A0A2T0WFZ8)
  alpha-D-glucose 6-phosphate = beta-D-fructose 6-phosphate [RHEA:11816]
Step 3 of 4: 6-phosphofructokinase (EC 2.7.1.11). Genes: pfkA (CLW00_10637, A0A2T0WL28), pfkA (CLW00_101408, A0A2T0WVL5), pfkA (CLW00_101456, A0A2T0WVS3)
  beta-D-fructose 6-phosphate + ATP = beta-D-fructose 1,6-bisphosphate + ADP + H(+) [RHEA:16109]
Step 4 of 4: fructose-bisphosphate aldolase (EC 4.1.2.13). Genes: CLW00_101410 (A0A2T0WVN0)
  beta-D-fructose 1,6-bisphosphate = D-glyceraldehyde 3-phosphate + dihydroxyacetone phosphate [RHEA:14729]

Sub-pathway: D-glyceraldehyde 3-phosphate from glycerone phosphate
Step 1 of 1: triose-phosphate isomerase (EC 5.3.1.1). Genes: tpiA (CLW00_10229, A0A2T0WSL9)
  D-glyceraldehyde 3-phosphate = dihydroxyacetone phosphate [RHEA:18585]

Sub-pathway: pyruvate from D-glyceraldehyde 3-phosphate
Step 2 of 5: phosphoglycerate kinase (EC 2.7.2.3). Genes: pgk (CLW00_11523, A0A2T0WE59)
  (2R)-3-phosphoglycerate + ATP = (2R)-3-phospho-glyceroyl phosphate + ADP [RHEA:14801]
Step 3 of 5: phosphoglycerate mutase (2,3-diphosphoglycerate-dependent) (EC 5.4.2.11); phosphoglycerate mutase (2,3-diphosphoglycerate-independent) (EC 5.4.2.12). Genes: gpmI (CLW00_103412, A0A2T0WRF3)
  (2R)-2-phosphoglycerate = (2R)-3-phosphoglycerate [RHEA:15901]
Step 4 of 5: phosphopyruvate hydratase (EC 4.2.1.11). Genes: eno (CLW00_108130, A0A2T0WIU7)
  (2R)-2-phosphoglycerate = phosphoenolpyruvate + H2O [RHEA:10164]
Step 5 of 5: pyruvate kinase (EC 2.7.1.40). Genes: CLW00_10649 (A0A2T0WL47)
  pyruvate + ATP = phosphoenolpyruvate + ADP + H(+) [RHEA:18157]
